MapMan bin: Cytoskeleton organisation > actin and tubulin folding > post-CCT Tubulin folding pathway > TFC tubulin folding cofactors > cofactor (TFC-D)
Species: Eragrostis curvula
Database: MapMan bin assignment (PLAZA 5.0)
Identifier: 20.3.3.1.4
Parent bin: Cytoskeleton organisation > actin and tubulin folding > post-CCT Tubulin folding pathway > TFC tubulin folding cofactors

Genes assigned to this bin (1):
- EJB05_23765
